MapMan bin: Redox homeostasis > thiol-based redox regulation > thioredoxin activities > nucleoredoxin
Species: Quercus lobata
Database: MapMan bin assignment (PLAZA 5.0)
Identifier: 10.4.3.8
Parent bin: Redox homeostasis > thiol-based redox regulation > thioredoxin activities

Genes assigned to this bin (10):
LOC115957655, LOC115981181, LOC115982571, QL02p012750, LOC115982570, QL03p059901, LOC115982579, QL03p059988, LOC115982575, QL02p012707
